A KEGG organism pathway
Organism: Pseudomonas oryzihabitans PRS08-11306 (Prokaryotes > Bacteria > other Gammaproteobacteria > Pseudomonas)
The steps and any description are KEGG's general ones. This genome's genes are matched to them by orthology.

[Reaction sequence 1]
1) Hydroxyproline <=> cis-4-Hydroxy-D-proline (R03296, EC 5.1.1.8). Catalysed by 4-hydroxyproline epimerase: BJP27_14530.
2) cis-4-Hydroxy-D-proline => 1-Pyrroline-4-hydroxy-2-carboxylate. cis-4-Hydroxy-D-proline + Acceptor <=> 1-Pyrroline-4-hydroxy-2-carboxylate + Reduced acceptor (R11428, EC 1.5.99.-). Catalysed by D-hydroxyproline dehydrogenase subunit beta: BJP27_14535; D-hydroxyproline dehydrogenase subunit alpha: BJP27_14545; D-hydroxyproline dehydrogenase subunit gamma: BJP27_14540.
3) 1-Pyrroline-4-hydroxy-2-carboxylate => 2,5-Dioxopentanoate. 1-Pyrroline-4-hydroxy-2-carboxylate + H2O <=> 2,5-Dioxopentanoate + Ammonia (R02280, EC 3.5.4.22). Catalysed by 1-pyrroline-4-hydroxy-2-carboxylate deaminase: BJP27_14555.
4) 2,5-Dioxopentanoate => 2-Oxoglutarate. 2,5-Dioxopentanoate + NADP+ + H2O <=> 2-Oxoglutarate + NADPH + H+ (R00264, EC 1.2.1.26). Catalysed by 2,5-dioxopentanoate dehydrogenase: BJP27_07255.

[Further reactions]
- L-Arginine <=> D-Arginine (R00567, EC 5.1.1.10). Catalysed by amino-acid racemase: BJP27_20370.
- L-Alanine <=> D-Alanine (R00401, EC 5.1.1.1). Catalysed by alanine racemase: BJP27_12935.
- D-Alanine => D-Alanyl-D-alanine. ATP + 2 D-Alanine <=> ADP + Orthophosphate + D-Alanyl-D-alanine (R01150, EC 6.3.2.4). Catalysed by D-alanine-D-alanine ligase: BJP27_11430.
- L-Glutamine <=> D-Glutamine (R00579, EC 5.1.1.10). Catalysed by amino-acid racemase: BJP27_20370.
- D-Glutamine => D-Glutamate. D-Glutamine + H2O <=> D-Glutamate + Ammonia (R01579, EC 3.5.1.2). Catalysed by glutaminase: BJP27_18065.
- D-Glutamate => UDP-N-acetylmuramoyl-L-alanyl-D-glutamate. ATP + UDP-N-acetylmuramoyl-L-alanine + D-Glutamate <=> ADP + Orthophosphate + UDP-N-acetylmuramoyl-L-alanyl-D-glutamate (R02783, EC 6.3.2.9). Catalysed by UDP-N-acetylmuramoylalanine--D-glutamate ligase: murD (BJP27_08880).
- L-Glutamate <=> D-Glutamate (R00260, EC 5.1.1.3). Catalysed by glutamate racemase: BJP27_17200.
- L-Serine <=> D-Serine (R00589, EC 5.1.1.10). Catalysed by amino-acid racemase: BJP27_20370.
- L-Ornithine <=> D-Ornithine (R00672, EC 5.1.1.10). Catalysed by amino-acid racemase: BJP27_20370.
- D-Phenylalanine => Phenylpyruvate. D-Phenylalanine + H2O + Quinone <=> Phenylpyruvate + Ammonia + Hydroquinone (R01374, EC 1.4.5.1). Catalysed by D-amino-acid dehydrogenase: BJP27_12945.
- L-Cysteine <=> D-Cysteine (R00903, EC 5.1.1.10). Catalysed by amino-acid racemase: BJP27_20370.
- D-Cysteine => Pyruvate. D-Cysteine + H2O <=> Hydrogen sulfide + Ammonia + Pyruvate (R01874, EC 4.4.1.15). Catalysed by D-cysteine desulfhydrase: BJP27_01220.
- LL-2,6-Diaminoheptanedioate <=> meso-2,6-Diaminoheptanedioate (R02735, EC 5.1.1.7). Catalysed by diaminopimelate epimerase: BJP27_15660.
- meso-2,6-Diaminoheptanedioate => L-Lysine. meso-2,6-Diaminoheptanedioate <=> L-Lysine + CO2 (R00451, EC 4.1.1.20). Catalysed by diaminopimelate decarboxylase: BJP27_15665.
- L-Lysine <=> D-Lysine (R00460, EC 5.1.1.10). Catalysed by amino-acid racemase: BJP27_20370.

Name of this pathway: D-Amino acid metabolism - Pseudomonas oryzihabitans PRS08-11306
KEGG pathway ppsl00470
Class: Metabolism > Metabolism of other amino acids

[Modules complete in this genome]
- Hydroxyproline degradation, trans-4-hydroxy-L-proline => 2-oxoglutarate (M00948)
